CMP-3-deoxy-D-manno-octulosonate biosynthesis in Pseudidiomarina piscicola

Class: Nucleotide-sugar biosynthesis. Proteins placed by automatic annotation (unreviewed entries).

Sub-pathway: CMP-3-deoxy-D-manno-octulosonate from 3-deoxy-D-manno-octulosonate and CTP
Step 1 of 1: 3-deoxy-manno-octulosonate cytidylyltransferase (EC 2.7.7.38). Genes: kdsB (PSI9734_00808, A0A6S6WKI9)
  3-deoxy-alpha-D-manno-oct-2-ulosonate + CTP = CMP-3-deoxy-beta-D-manno-octulosonate + diphosphate [RHEA:23448]
